Tyrosine metabolism - Pyrgilauda ruficollis (rufous-necked snowfinch)
KEGG pathway pruf00350
Organism: Pyrgilauda ruficollis (rufous-necked snowfinch) (Eukaryotes > Animals > Birds > Passeriformes)
Genes are placed on KEGG's reference pathway by orthology. The organism may not use every step.
Class: Metabolism > Amino acid metabolism

Tyrosine degradation, tyrosine => homogentisate (module M00044, complete in this genome):
Step 1: L-Tyrosine => 3-(4-Hydroxyphenyl)pyruvate. L-Tyrosine + 2-Oxoglutarate <=> 3-(4-Hydroxyphenyl)pyruvate + L-Glutamate (R00734, EC 2.6.1.1, 2.6.1.5). Catalysed by tyrosine aminotransferase: TAT (121362901); aspartate aminotransferase, cytoplasmic: GOT1 (121350223); aspartate aminotransferase, mitochondrial: GOT2 (121348815). Alternatively: L-Tyrosine + H2O + Oxygen <=> 3-(4-Hydroxyphenyl)pyruvate + Ammonia + Hydrogen peroxide (R00729, EC 1.4.3.2). Catalysed by L-amino-acid oxidase: IL4I1 (121359413).
Step 2: 3-(4-Hydroxyphenyl)pyruvate => Homogentisate. 3-(4-Hydroxyphenyl)pyruvate + Oxygen <=> Homogentisate + CO2 (R02521, EC 1.13.11.27). Catalysed by 4-hydroxyphenylpyruvate dioxygenase: HPD (121365121).
Step 3: Homogentisate => 4-Maleylacetoacetate. Homogentisate + Oxygen <=> 4-Maleylacetoacetate (R02519, EC 1.13.11.5). Catalysed by homogentisate 1,2-dioxygenase: HGD (121351649).
Step 4: 4-Maleylacetoacetate <=> 4-Fumarylacetoacetate (R03181, EC 5.2.1.2). Catalysed by maleylacetoacetate isomerase: GSTZ1 (121355951).
Step 5: 4-Fumarylacetoacetate => Acetoacetate + Fumarate. Acetoacetate + Fumarate <=> 4-Fumarylacetoacetate + H2O (R01364, EC 3.7.1.2). Catalysed by fumarylacetoacetase: FAH (121354437).

Catecholamine biosynthesis, tyrosine => dopamine => noradrenaline => adrenaline (module M00042, complete in this genome):
Step 1: L-Tyrosine => 3,4-Dihydroxy-L-phenylalanine. L-Tyrosine + Oxygen <=> 3,4-Dihydroxy-L-phenylalanine + H2O (R00731, EC 1.14.18.1). Catalysed by tyrosinase: TYR (121362296). Alternatively: Tetrahydrobiopterin + L-Tyrosine + Oxygen <=> 3,4-Dihydroxy-L-phenylalanine + Dihydrobiopterin + H2O (R01815, EC 1.14.16.2). Catalysed by tyrosine 3-monooxygenase: TH (121360967), 121363538.
Step 2: 3,4-Dihydroxy-L-phenylalanine => Dopamine. 3,4-Dihydroxy-L-phenylalanine <=> Dopamine + CO2 (R02080, EC 4.1.1.28). Catalysed by aromatic-L-amino-acid/L-tryptophan decarboxylase: DDC (121358057).
Step 3: Dopamine => L-Noradrenaline. Dopamine + 2 Ascorbate + Oxygen <=> L-Noradrenaline + 2 Monodehydroascorbate + H2O (R02535, EC 1.14.17.1). Catalysed by dopamine beta-monooxygenase: DBH (121362449).
Step 4: L-Noradrenaline => L-Adrenaline. S-Adenosyl-L-methionine + L-Noradrenaline <=> S-Adenosyl-L-homocysteine + L-Adrenaline (R02533, EC 2.1.1.28). Catalysed by phenylethanolamine N-methyltransferase: 121354027.

Thyroid hormone biosynthesis, tyrosine => triiodothyronine/thyroxine (module M00043, complete in this genome):
Step 1: L-Tyrosine => 3-Iodo-L-tyrosine. Hydroiodic acid + 3-Iodo-L-tyrosine <=> Iodine + L-Tyrosine (R03539, EC 1.11.1.8). Catalysed by thyroid peroxidase: TPO (121359149).
Step 2: 3-Iodo-L-tyrosine => 3,5-Diiodo-L-tyrosine. Hydroiodic acid + 3,5-Diiodo-L-tyrosine <=> 3-Iodo-L-tyrosine + Iodine (R03973, EC 1.11.1.8). Catalysed by thyroid peroxidase: TPO.
Step 3: 3,5-Diiodo-L-tyrosine => Triiodothyronine. 3-Iodo-L-tyrosine + 3,5-Diiodo-L-tyrosine + Hydrogen peroxide <=> Triiodothyronine + Dehydroalanine + 2 H2O (R03953, EC 1.11.1.8). Catalysed by thyroid peroxidase: TPO.
Step 4: From the product of step 2: 3,5-Diiodo-L-tyrosine => Thyroxine. 2 3,5-Diiodo-L-tyrosine + Hydrogen peroxide <=> Thyroxine + Dehydroalanine + 2 H2O (R03208, EC 1.11.1.8). Catalysed by thyroid peroxidase: TPO.

Further reactions:
  3,4-Dihydroxyphenylacetaldehyde => 3,4-Dihydroxyphenylacetate. 3,4-Dihydroxyphenylacetaldehyde + NAD+ + H2O <=> 3,4-Dihydroxyphenylacetate + NADH + H+ (R03300, EC 1.2.1.5). Catalysed by aldehyde dehydrogenase (NAD(P)+): 121352333, 121352336.
  3,4-Dihydroxyphenylacetate => Homovanillate. S-Adenosyl-L-methionine + 3,4-Dihydroxyphenylacetate <=> S-Adenosyl-L-homocysteine + Homovanillate (R03304, EC 2.1.1.6). Catalysed by catechol O-methyltransferase: TOMT (121354714), COMT (121364843).
  3,4-Dihydroxyphenylacetaldehyde => 3,4-Dihydroxyphenylacetate. 3,4-Dihydroxyphenylacetaldehyde + NADP+ + H2O <=> 3,4-Dihydroxyphenylacetate + NADPH + H+ (R03302, EC 1.2.1.5). Catalysed by aldehyde dehydrogenase (NAD(P)+): 121352333, 121352336.
  L-Dopachrome <=> 5,6-Dihydroxyindole-2-carboxylate (R03673, EC 5.3.3.12). Catalysed by dopachrome tautomerase: DCT (121359377).
  5,6-Dihydroxyindole-2-carboxylate => 5,6-Indolequinone-2-carboxylic acid. 2 5,6-Dihydroxyindole-2-carboxylate + Oxygen <=> 2 5,6-Indolequinone-2-carboxylic acid + 2 H2O (R08965, EC 1.14.18.-). Catalysed by tyrosinase-related protein 1: TYRP1 (121363328).
  5,6-Dihydroxyindole => Indole-5,6-quinone. 2 5,6-Dihydroxyindole + Oxygen <=> 2 Indole-5,6-quinone + 2 H2O (R04884, EC 1.14.18.1). Catalysed by tyrosinase: TYR.
  L-Tyrosine => Tyramine. L-Tyrosine <=> Tyramine + CO2 (R00736, EC 4.1.1.28). Catalysed by aromatic-L-amino-acid/L-tryptophan decarboxylase: DDC.
  Tyramine => 4-Hydroxyphenylacetaldehyde. Tyramine + H2O + Oxygen <=> 4-Hydroxyphenylacetaldehyde + Ammonia + Hydrogen peroxide (R02382, EC 1.4.3.21, 1.4.3.4). Catalysed by monoamine oxidase: 121364527, MAOB (121364554); primary-amine oxidase: 121351145.
  4-Hydroxyphenylacetaldehyde <=> 4-Hydroxyphenylacetate. 4-Hydroxyphenylacetaldehyde + NAD+ + H2O <=> 4-Hydroxyphenylacetate + NADH + H+ (R02695, EC 1.2.1.5). Catalysed by aldehyde dehydrogenase (NAD(P)+): 121352333, 121352336.
  3-Fumarylpyruvate => Pyruvate + Fumarate. 3-Fumarylpyruvate + H2O <=> Fumarate + Pyruvate (R01085, EC 3.7.1.5). Catalysed by acylpyruvate hydrolase: FAHD1 (121350930).
  Gentisate aldehyde => 2,5-Dihydroxybenzoate. 2,5-Dihydroxybenzoate + Hydrogen peroxide <=> Gentisate aldehyde + Oxygen + H2O (R02657, EC 1.2.3.1). Catalysed by aldehyde oxidase: AOX1 (121356479).
  4-Hydroxyphenylacetaldehyde <=> 4-Hydroxyphenylacetate. 4-Hydroxyphenylacetaldehyde + NADP+ + H2O <=> 4-Hydroxyphenylacetate + NADPH + H+ (R02697, EC 1.2.1.5). Catalysed by aldehyde dehydrogenase (NAD(P)+): 121352333, 121352336.
  L-Tyrosine => Dopaquinone. 3,4-Dihydroxy-L-phenylalanine + L-Tyrosine + Oxygen <=> Dopaquinone + 3,4-Dihydroxy-L-phenylalanine + H2O (R02078, EC 1.14.18.1). Catalysed by tyrosinase: TYR.
  3-(4-Hydroxyphenyl)pyruvate <=> 2-Hydroxy-3-(4-hydroxyphenyl)propenoate (R03342, EC 5.3.2.1). Catalysed by phenylpyruvate tautomerase: 121364881, 121365145.
  Dopamine => 3,4-Dihydroxyphenylacetaldehyde. Dopamine + H2O + Oxygen <=> 3,4-Dihydroxyphenylacetaldehyde + Ammonia + Hydrogen peroxide (R04300, EC 1.4.3.21, 1.4.3.4). Catalysed by monoamine oxidase: 121364527, MAOB; primary-amine oxidase: 121351145.
  Dopamine => 3-Methoxytyramine. S-Adenosyl-L-methionine + Dopamine <=> S-Adenosyl-L-homocysteine + 3-Methoxytyramine (R04301, EC 2.1.1.6). Catalysed by catechol O-methyltransferase: TOMT, COMT.
  3-Methoxytyramine => 3-Methoxy-4-hydroxyphenylacetaldehyde. 3-Methoxytyramine + H2O + Oxygen <=> 3-Methoxy-4-hydroxyphenylacetaldehyde + Hydrogen peroxide + Ammonia (R04890, EC 1.4.3.4). Catalysed by monoamine oxidase: 121364527, MAOB.
  3-Methoxy-4-hydroxyphenylacetaldehyde => Homovanillate. 3-Methoxy-4-hydroxyphenylacetaldehyde + NAD+ + H2O <=> Homovanillate + NADH + H+ (R04888, EC 1.2.1.5). Catalysed by aldehyde dehydrogenase (NAD(P)+): 121352333, 121352336.
  3-Methoxy-4-hydroxyphenylacetaldehyde => Homovanillate. 3-Methoxy-4-hydroxyphenylacetaldehyde + NADP+ + H2O <=> Homovanillate + NADPH + H+ (R04889, EC 1.2.1.5). Catalysed by aldehyde dehydrogenase (NAD(P)+): 121352333, 121352336.
  L-Noradrenaline => 3,4-Dihydroxymandelaldehyde. L-Noradrenaline + H2O + Oxygen <=> 3,4-Dihydroxymandelaldehyde + Ammonia + Hydrogen peroxide (R02532, EC 1.4.3.4). Catalysed by monoamine oxidase: 121364527, MAOB.
  3,4-Dihydroxymandelaldehyde <=> 3,4-Dihydroxymandelate. 3,4-Dihydroxymandelaldehyde + NAD+ + H2O <=> 3,4-Dihydroxymandelate + NADH + H+ (R04882, EC 1.2.1.5). Catalysed by aldehyde dehydrogenase (NAD(P)+): 121352333, 121352336.
  3,4-Dihydroxymandelate <=> 3-Methoxy-4-hydroxymandelate. S-Adenosyl-L-methionine + 3,4-Dihydroxymandelate <=> S-Adenosyl-L-homocysteine + 3-Methoxy-4-hydroxymandelate (R04887, EC 2.1.1.6). Catalysed by catechol O-methyltransferase: TOMT, COMT.
  3,4-Dihydroxymandelaldehyde <=> 3,4-Dihydroxymandelate. 3,4-Dihydroxymandelaldehyde + NADP+ + H2O <=> 3,4-Dihydroxymandelate + NADPH + H+ (R04883, EC 1.2.1.5). Catalysed by aldehyde dehydrogenase (NAD(P)+): 121352333, 121352336.
  L-Noradrenaline => L-Normetanephrine. S-Adenosyl-L-methionine + L-Noradrenaline <=> S-Adenosyl-L-homocysteine + L-Normetanephrine (R02534, EC 2.1.1.6). Catalysed by catechol O-methyltransferase: TOMT, COMT.
  L-Normetanephrine => 3-Methoxy-4-hydroxyphenylglycolaldehyde. L-Normetanephrine + H2O + Oxygen <=> 3-Methoxy-4-hydroxyphenylglycolaldehyde + Ammonia + Hydrogen peroxide (R04893, EC 1.4.3.4). Catalysed by monoamine oxidase: 121364527, MAOB.
  3-Methoxy-4-hydroxyphenylglycolaldehyde => 3-Methoxy-4-hydroxymandelate. 3-Methoxy-4-hydroxyphenylglycolaldehyde + NAD+ + H2O <=> 3-Methoxy-4-hydroxymandelate + NADH + H+ (R04891, EC 1.2.1.5). Catalysed by aldehyde dehydrogenase (NAD(P)+): 121352333, 121352336.
  3-Methoxy-4-hydroxyphenylglycolaldehyde => 3-Methoxy-4-hydroxymandelate. 3-Methoxy-4-hydroxyphenylglycolaldehyde + NADP+ + H2O <=> 3-Methoxy-4-hydroxymandelate + NADPH + H+ (R04892, EC 1.2.1.5). Catalysed by aldehyde dehydrogenase (NAD(P)+): 121352333, 121352336.
  L-Adrenaline => 3,4-Dihydroxymandelaldehyde. L-Adrenaline + H2O + Oxygen <=> 3,4-Dihydroxymandelaldehyde + Methylamine + Hydrogen peroxide (R02919, EC 1.4.3.4). Catalysed by monoamine oxidase: 121364527, MAOB.
  L-Adrenaline => L-Metanephrine. S-Adenosyl-L-methionine + L-Adrenaline <=> S-Adenosyl-L-homocysteine + L-Metanephrine (R02920, EC 2.1.1.6). Catalysed by catechol O-methyltransferase: TOMT, COMT.
  L-Metanephrine => 3-Methoxy-4-hydroxyphenylglycolaldehyde. L-Metanephrine + H2O + Oxygen <=> 3-Methoxy-4-hydroxyphenylglycolaldehyde + Hydrogen peroxide + Methylamine (R04894, EC 1.4.3.4). Catalysed by monoamine oxidase: 121364527, MAOB.
  3,4-Dihydroxyphenylethyleneglycol <=> 3,4-Dihydroxymandelaldehyde. 3,4-Dihydroxyphenylethyleneglycol + NAD+ <=> 3,4-Dihydroxymandelaldehyde + NADH + H+ (R04880, EC 1.1.1.1). Catalysed by S-(hydroxymethyl)glutathione dehydrogenase / alcohol dehydrogenase: 121362622; alcohol dehydrogenase 1/7: 121362602, 121362613, 121362614.
  3,4-Dihydroxyphenylethyleneglycol => 3-Methoxy-4-hydroxyphenylethyleneglycol. S-Adenosyl-L-methionine + 3,4-Dihydroxyphenylethyleneglycol <=> S-Adenosyl-L-homocysteine + 3-Methoxy-4-hydroxyphenylethyleneglycol (R04881, EC 2.1.1.6). Catalysed by catechol O-methyltransferase: TOMT, COMT.

Compounds on the reference map, across all species:
Pyruvate; Succinate; L-Tyrosine; Fumarate; Phenol; Acetoacetate; Succinate semialdehyde; 3,4-Dihydroxy-L-phenylalanine; Tyramine; Hydroquinone; Homogentisate; L-Noradrenaline; 2,5-Dihydroxybenzoate; 4-Hydroxyphenylacetate; L-Adrenaline; 4-Coumarate; Dopaquinone; 4-Maleylacetoacetate; 3,5-Diiodo-L-tyrosine; 4-Fumarylacetoacetate; 3,4-Dihydroxyphenylacetate; 3-(4-Hydroxyphenyl)pyruvate; Maleic acid; L-Dopachrome; Thyroxine; Rosmarinate; Maleylpyruvate; N-Methyltyramine; Triiodothyronine; 3-Fumarylpyruvate; 3-Iodo-L-tyrosine; 2-Oxohept-3-enedioate; 4-Chlorophenylacetate; Dopamine; 4-Hydroxyphenylacetaldehyde; (R)-3-(4-Hydroxyphenyl)lactate; 3,4-Dihydroxyphenylacetaldehyde; 3-(3,4-Dihydroxyphenyl)pyruvate; 5-Carboxy-2-oxohept-3-enedioate; 5,6-Dihydroxyindole-2-carboxylate; 5-Carboxymethyl-2-hydroxymuconate; 3-Amino-3-(4-hydroxyphenyl)propanoate; 2-Hydroxy-5-carboxymethylmuconate semialdehyde; 4-(L-Alanin-3-yl)-2-hydroxy-cis,cis-muconate 6-semialdehyde; 5-(L-Alanin-3-yl)-2-hydroxy-cis,cis-muconate 6-semialdehyde; 4-Hydroxyphenylacetyl-CoA; 2-Hydroxy-3-(4-hydroxyphenyl)propenoate; 3,4-Dihydroxyphenylethyleneglycol; 3,4-Dihydroxymandelaldehyde; 5,6-Dihydroxyindole; Indole-5,6-quinone; 3,4-Dihydroxymandelate; 3-Methoxy-4-hydroxyphenylacetaldehyde; Homovanillate; 3-Methoxy-4-hydroxyphenylglycolaldehyde; 3-Methoxy-4-hydroxymandelate; Gentisate aldehyde; 3-Methoxytyramine; L-Metanephrine; L-Normetanephrine; 3-Hydroxyphenylacetate; 3-Methoxy-4-hydroxyphenylethyleneglycol; 4-Hydroxyphenylacetylglutamic acid; p-Hydroxyphenylacetylglycine; 2-Hydroxyhepta-2,4-dienedioate; 2-Carboxy-2,3-dihydro-5,6-dihydroxyindole; 4-Hydroxyphenylethanol; Salidroside; Stizolobate; Stizolobinate; Hordenine; 2,4-Dihydroxyhept-2-enedioate; 3,4-Dihydroxyphenylpropanoate; Cysteinyldopa; Phaeomelanin; Eumelanin; 5,6-Indolequinone-2-carboxylic acid; (R)-3-(3,4-Dihydroxyphenyl)lactate; Atromentin

Modules complete in this genome:
  Thyroid hormone biosynthesis, tyrosine => triiodothyronine/thyroxine (M00043)
  Catecholamine biosynthesis, tyrosine => dopamine => noradrenaline => adrenaline (M00042)
  Tyrosine degradation, tyrosine => homogentisate (M00044)

Related pathways:
  Citrate cycle (TCA cycle); Phenylalanine metabolism; Phenylalanine, tyrosine and tryptophan biosynthesis; Pyruvate metabolism; Butanoate metabolism
